Pathway: Tryptophan metabolism - Brachybacterium ginsengisoli
KEGG pathway bgg00380
Organism: Brachybacterium ginsengisoli (Prokaryotes > Bacteria > Actinomycetota > Brachybacterium)
Projected from a reference pathway through KEGG orthologs, so not all of it need apply to this organism.
Class: Metabolism > Amino acid metabolism

Reactions:
- 3-Hydroxyanthranilate => Cinnavalininate. 2 3-Hydroxyanthranilate + 4 Oxygen <=> Cinnavalininate + 2 Superoxide + 2 Hydrogen peroxide + 2 H+ (R02670, EC 1.11.1.6). Catalysed by catalase: CFK41_09405, CFK41_03925.
- Indole-3-acetaldehyde => Indole-3-acetate. Indole-3-acetaldehyde + NAD+ + H2O <=> Indole-3-acetate + NADH + H+ (R02678, EC 1.2.1.3). Catalysed by aldehyde dehydrogenase (NAD+): CFK41_15905.
- (Indol-3-yl)acetamide => Indole-3-acetate. (Indol-3-yl)acetamide + H2O <=> Indole-3-acetate + Ammonia (R03096, EC 3.5.1.4). Catalysed by amidase: CFK41_10685.
- 2-Oxoadipate => Glutaryl-CoA. 2-Oxoadipate + CoA + NAD+ <=> Glutaryl-CoA + CO2 + NADH + H+ (R01933, EC 1.2.1.-). Catalysed by dihydrolipoyl dehydrogenase: lpdA (CFK41_08530).
- Glutaryl-CoA => Crotonoyl-CoA. Glutaryl-CoA + Electron-transferring flavoprotein <=> Crotonoyl-CoA + Reduced electron-transferring flavoprotein + CO2 (R02488, EC 1.3.8.6). Catalysed by glutaryl-CoA dehydrogenase: CFK41_00945.
- Acetoacetyl-CoA => Acetyl-CoA. 2 Acetyl-CoA <=> CoA + Acetoacetyl-CoA (R00238, EC 2.3.1.9). Catalysed by acetyl-CoA C-acetyltransferase: CFK41_04785, CFK41_00940.
- 5-Hydroxyindoleacetaldehyde => 5-Hydroxyindoleacetate. 5-Hydroxyindoleacetaldehyde + NAD+ + H2O <=> 5-Hydroxyindoleacetate + H+ + NADH (R04903, EC 1.2.1.3). Catalysed by aldehyde dehydrogenase (NAD+): CFK41_15905.
